MapMan bin: Protein modification > glycosylation > N-linked glycosylation > oligosaccharyl transferase (OST) complex > component OST4
Species: Tarenaya hassleriana
Database: MapMan bin assignment (PLAZA 5.0)
Identifier: 18.1.1.5.4
Parent bin: Protein modification > glycosylation > N-linked glycosylation > oligosaccharyl transferase (OST) complex

Genes assigned to this bin (2):
- THA.LOC104816283
- THA.LOC104799351
